# Glycerolipid metabolism - Aerococcus tenax
KEGG pathway atj00561
Organism: Aerococcus tenax (Prokaryotes > Bacteria > Bacilli > Aerococcus)
Projected from a reference pathway through KEGG orthologs, so not all of it need apply to this organism.
Class: Metabolism > Lipid metabolism

[Reactions]
* 1-Acyl-sn-glycerol 3-phosphate => Phosphatidate. Phosphatidate + CoA <=> 1-Acyl-sn-glycerol 3-phosphate + Acyl-CoA (R02241, EC 2.3.1.51). Catalysed by 1-acyl-sn-glycerol-3-phosphate acyltransferase: DBT50_003580.
* UDP-glucose => UDP-6-sulfoquinovose. UDP-glucose + Sulfite <=> UDP-6-sulfoquinovose + H2O (R05775, EC 3.13.1.1). Catalysed by UDP-sulfoquinovose synthase: DBT50_006980.
* Glycerol => sn-Glycerol 3-phosphate. ATP + Glycerol <=> ADP + sn-Glycerol 3-phosphate (R00847, EC 2.7.1.30). Catalysed by glycerol kinase: glpK (DBT50_004575).
* Acyl phosphate + sn-Glycerol 3-phosphate => 1-Acyl-sn-glycerol 3-phosphate. Acyl phosphate + sn-Glycerol 3-phosphate <=> 1-Acyl-sn-glycerol 3-phosphate + Orthophosphate (R12241, EC 2.3.1.275). Catalysed by acyl phosphate:glycerol-3-phosphate acyltransferase: plsY (DBT50_003905).
* 1,2-Diacyl-sn-glycerol => 1,2-Diacyl-3-alpha-D-glucosyl-sn-glycerol. UDP-glucose + 1,2-Diacyl-sn-glycerol <=> UDP + 1,2-Diacyl-3-alpha-D-glucosyl-sn-glycerol (R10850, EC 2.4.1.337). Catalysed by 1,2-diacylglycerol 3-alpha-glucosyltransferase: DBT50_008985.
* D-Glyceraldehyde <=> D-Glycerate. D-Glyceraldehyde + NAD+ + H2O <=> D-Glycerate + NADH + H+ (R01752, EC 1.2.1.3). Catalysed by aldehyde dehydrogenase (NAD+): DBT50_003770, DBT50_007145.
* Acyl-[acyl-carrier protein] => Acyl phosphate. Acyl-[acyl-carrier protein] + Orthophosphate <=> Acyl phosphate + Acyl-carrier protein (R12240, EC 2.3.1.274). Catalysed by phosphate acyltransferase: plsX (DBT50_008495).
